# beta-Lactam resistance - Aerococcus mictus
KEGG pathway amit01501
Organism: Aerococcus mictus (Prokaryotes > Bacteria > Bacilli > Aerococcus)
Derived from the reference map by orthology, which does not show that the pathway is active here.
Only part of this genome's gene assignments is listed here.
Class: Human Diseases > Drug resistance: antimicrobial

## Interactions and regulation (reference wiring, genes placed by orthology)
Key: -> activation, -| inhibition, => induced expression, =| repressed expression, --- binding, -+- dissociation, ..> indirect effect, -/- lost interaction, ... state change.
beta-Lactam antibiotics -| DBT49_0004565 [mrcA]; DBT49_0006845 [pbp1b]; DBT49_0007110 [pbp2A]
beta-Lactam antibiotics -> DBT49_0001510 [oppA]/DBT49_0005940 [oppA]/DBT49_0009525 [oppA] (indirect effect)

## Genes
DBT49_0006845: penicillin-binding protein 1B [K03693]
DBT49_0004565: transglycosylase domain-containing protein [K05366; EC 2.4.99.28, 3.4.16.4]
DBT49_0007110: PBP1A family penicillin-binding protein [K12555; EC 2.4.99.28, 3.4.16.4]
DBT49_0001510: peptide ABC transporter substrate-binding protein [K15580]
DBT49_0005940: peptide ABC transporter substrate-binding protein [K15580]
DBT49_0009525: peptide ABC transporter substrate-binding protein [K15580]
